Protoporphyrin-IX biosynthesis in Pseudomonas guineae

Class: Porphyrin-containing compound metabolism. Proteins placed by automatic annotation (unreviewed entries).

Sub-pathway: 5-aminolevulinate from L-glutamyl-tRNA(Glu)
Step 1 of 2: glutamyl-tRNA reductase (EC 1.2.1.70). Genes: hemA (SAMN05216206_3731, A0A1I3PKT3)
  (S)-4-amino-5-oxopentanoate + tRNA(Glu) + NADP(+) = L-glutamyl-tRNA(Glu) + NADPH + H(+) [RHEA:12344]
Step 2 of 2: glutamate-1-semialdehyde 2,1-aminomutase (EC 5.4.3.8). Genes: hemL (SAMN05216206_0845, A0A1I3E6U7)
  (S)-4-amino-5-oxopentanoate = 5-aminolevulinate [RHEA:14265]

Sub-pathway: coproporphyrinogen-III from 5-aminolevulinate
Step 1 of 4: porphobilinogen synthase (EC 4.2.1.24). Genes: SAMN05216206_1803 (A0A1I3G5H3)
  2 5-aminolevulinate = porphobilinogen + 2 H2O + H(+) [RHEA:24064]
Step 2 of 4: hydroxymethylbilane synthase (EC 2.5.1.61). Genes: hemC (SAMN05216206_1784, A0A1I3G4G9)
  4 porphobilinogen + H2O = hydroxymethylbilane + 4 NH4(+) [RHEA:13185]
Step 3 of 4: uroporphyrinogen-III synthase (EC 4.2.1.75). Genes: SAMN05216206_1785 (A0A1I3G532)
  hydroxymethylbilane = uroporphyrinogen III + H2O [RHEA:18965]
Step 4 of 4: uroporphyrinogen decarboxylase (EC 4.1.1.37). Genes: hemE (SAMN05216206_1084, A0A1I3EQU2)
  uroporphyrinogen III + 4 H(+) = coproporphyrinogen III + 4 CO2 [RHEA:19865]

Sub-pathway: protoporphyrinogen-IX from coproporphyrinogen-III (AdoMet route)
Step 1 of 1: coproporphyrinogen dehydrogenase (EC 1.3.98.3). Genes: SAMN05216206_2483 (A0A1I3JFS2)
  coproporphyrinogen III + 2 S-adenosyl-L-methionine = protoporphyrinogen IX + 2 5'-deoxyadenosine + 2 L-methionine + 2 CO2 [RHEA:15425]

Sub-pathway: protoporphyrinogen-IX from coproporphyrinogen-III (O2 route)
Step 1 of 1: coproporphyrinogen oxidase (EC 1.3.3.3). Genes: hemF (SAMN05216206_1468, A0A1I3FI78)
  coproporphyrinogen III + O2 + 2 H(+) = protoporphyrinogen IX + 2 CO2 + 2 H2O [RHEA:18257]

Sub-pathway: protoporphyrin-IX from protoporphyrinogen-IX
Step 1 of 1. Genes: SAMN05216206_3323 (A0A1I3N007)
  protoporphyrinogen IX + 3 A = protoporphyrin IX + 3 AH2 [RHEA:62000]
